CDP-diacylglycerol biosynthesis in Rhodoplanes roseus

Class: Phospholipid metabolism. Proteins placed by automatic annotation (unreviewed entries).

Sub-pathway: CDP-diacylglycerol from sn-glycerol 3-phosphate
Step 3 of 3: phosphatidate cytidylyltransferase (EC 2.7.7.41). Genes: CH341_24330 (A0A327KQJ8)
  a 1,2-diacyl-sn-glycero-3-phosphate + CTP + H(+) = a CDP-1,2-diacyl-sn-glycerol + diphosphate [RHEA:16229]
